LPS core biosynthesis in Metallibacterium scheffleri

Class: Bacterial outer membrane biogenesis. Proteins placed by automatic annotation (unreviewed entries).

Member: lipid IVA 3-deoxy-D-manno-octulosonic acid transferase (EC 2.4.99.12). Genes: B1806_03260 (A0A4S3KR51)
  lipid IVA (E. coli) + CMP-3-deoxy-beta-D-manno-octulosonate = alpha-Kdo-(2->6)-lipid IVA (E. coli) + CMP + H(+) [RHEA:28066]
Member: 3-deoxy-D-manno-octulosonic acid kinase (EC 2.7.1.166). Genes: kdkA (B1806_08065, A0A4S3KNJ3)
  an alpha-Kdo-(2->6)-lipid IVA + ATP = a 4-O-phospho-alpha-Kdo-(2->6)-lipid IVA + ADP + H(+) [RHEA:74271]
